Alanine and Aspartate Metabolism in Thauera humireducens SgZ 1
Subsystem of EMBL GEMs Thauera humireducens SgZ 1, a genome-scale metabolic model of Thauera humireducens SgZ 1. It holds 10 reactions and 14 genes.
The model file names no subsystems; reactions are grouped by the subsystem or pathway that their identifiers have in BiGG, VMH, KEGG or MetaCyc, so a group may be only a fragment of its pathway.

reaction | equation | compartment | EC | gene rule | PMID
ALAR: Alanine racemase | L-Alanine ⇌ D-Alanine | cytosol | 5.1.1.1 | WP_004257734.1 | -
DAAD: D-Amino acid dehydrogenase | D-Alanine + FAD + H2O → FADH2 + Ammonium + Pyruvate | cytosol | 1.4.99.1 | WP_048707249.1 | -
ALATA_L: L-alanine transaminase | 2-Oxoglutarate + L-Alanine ⇌ L-Glutamate + Pyruvate | cytosol | 2.6.1.2 | WP_048704089.1 or WP_048705359.1 or WP_048706061.1 | -
ASPTA: Aspartate transaminase | 2-Oxoglutarate + L-Aspartate ⇌ L-Glutamate + Oxaloacetate | cytosol | 2.6.1.1 | WP_048703944.1 or WP_048706061.1 or WP_048706150.1 | -
ASADi: Aspartate semialdehyde dehydrogenase  irreversible | 4-Phospho-L-aspartate + H+ + NADPH → L-Aspartate 4-semialdehyde + NADP+ + Phosphate | cytosol | 1.2.1.11 | WP_048710426.1 | -
ASNNpp: L-asparaginase | L-Asparagine + H2O → L-Aspartate + Ammonium | periplasm | 3.5.1.38 | WP_048708030.1 or WP_048708871.1 | -
ASNN: L-asparaginase | L-Asparagine + H2O → L-Aspartate + Ammonium | cytosol | 3.5.1.38 | WP_048708030.1 or WP_048708871.1 | -
ASNS1: Asparagine synthase (glutamine-hydrolysing) | L-Aspartate + ATP + L-Glutamine + H2O → AMP + L-Asparagine + L-Glutamate + H+ + Diphosphate | cytosol | 6.3.5.4 | WP_048704954.1 or WP_048706100.1 or WP_048706120.1 | -
ASNS2: Asparagine synthetase | L-Aspartate + ATP + Ammonium → AMP + L-Asparagine + H+ + Diphosphate | cytosol | 6.3.1.1 | WP_048708030.1 | -
ASPO1: L-aspartate oxidase | L-Aspartate + H2O + O2 → Hydrogen peroxide + Ammonium + Oxaloacetate | cytosol | 1.4.3.2 | WP_048703032.1 | -